MapMan bin: Protein biosynthesis > aminoacyl-tRNA synthetase activities > glutamyl-tRNA-dependent amidotransferase complex > component GatA
Species: Magnolia biondii
Database: MapMan bin assignment (PLAZA 5.0)
Identifier: 17.2.8.1
Parent bin: Protein biosynthesis > aminoacyl-tRNA synthetase activities > glutamyl-tRNA-dependent amidotransferase complex

Genes assigned to this bin (1):
- MBI05_g35447_MAGBIO
